IMP biosynthesis via salvage pathway in Thalassotalea euphylliae

Class: Purine metabolism. Proteins placed by automatic annotation (unreviewed entries).

Sub-pathway: IMP from inosine
Step 1 of 1: inosine kinase (EC 2.7.1.73). Genes: gsk (DXX94_18805, A0A3E0TIJ6)
  guanosine + ATP = GMP + ADP + H(+) [RHEA:27710]
  inosine + ATP = IMP + ADP + H(+) [RHEA:21140]
